Mesomycoplasma ovipneumoniae 274

Carbohydrate-active enzymes of this genome, by CAZy family (locus or protein name [GenBank protein]).
Taxonomy ID: 29562
Lineage: cellular organisms; Bacteria; Bacillati; Mycoplasmatota; Mycoplasmoidales; Metamycoplasmataceae; Mesomycoplasma
Glycoside Hydrolases (GH) in 4 proteins; Carbohydrate Esterases (CE) in 1 proteins; Carbohydrate-Binding Modules (CBM) in 2 proteins

GH13 (1): KW512_03800 [UVO15264.1]
GH65 (1): KW512_03795 [UVO15263.1]
CE9 (1): KW512_02510 [UVO15037.1]
CBM48+GH13 (2): KW512_03805 [UVO15265.1]; KW512_02585 [UVO15052.1]